Phosphatidylethanolamine biosynthesis in Botryotinia narcissicola

Class: Phospholipid metabolism. Proteins placed by automatic annotation (unreviewed entries).

Sub-pathway: phosphatidylethanolamine from CDP-diacylglycerol
Step 1 of 2: CDP-diacylglycerol--serine O-phosphatidyltransferase (EC 2.7.8.8). Genes: BOTNAR_0022g00360 (A0A4Z1J4S2)
  a CDP-1,2-diacyl-sn-glycerol + L-serine = a 1,2-diacyl-sn-glycero-3-phospho-L-serine + CMP + H(+) [RHEA:16913]
Step 2 of 2: phosphatidylserine decarboxylase (EC 4.1.1.65). Genes: PSD1 (BOTNAR_0040g00210, A0A4Z1J1L5)
  a 1,2-diacyl-sn-glycero-3-phospho-L-serine + H(+) = a 1,2-diacyl-sn-glycero-3-phosphoethanolamine + CO2 [RHEA:20828]

Not placed at a step:
Other members. Genes: BOTNAR_0207g00010 (A0A4Z1I672)
